Biosynthesis of various plant secondary metabolites - Rhizobium binxianense
KEGG pathway rbin00999
Organism: Rhizobium binxianense (Prokaryotes > Bacteria > Alphaproteobacteria > Rhizobium)
Genes are placed on KEGG's reference pathway by orthology. The organism may not use every step.
Class: Metabolism > Biosynthesis of other secondary metabolites

[Reactions]
* L-Methionine => S-Adenosyl-L-methionine. Orthophosphate + Diphosphate + S-Adenosyl-L-methionine <=> ATP + L-Methionine + H2O (R00177, EC 2.5.1.6). Catalysed by S-adenosylmethionine synthetase: metK (PO860_00070).
* cis-beta-D-Glucosyl-2-hydroxycinnamate => cis-2-Hydroxycinnamate. cis-beta-D-Glucosyl-2-hydroxycinnamate + H2O <=> cis-2-Hydroxycinnamate + D-Glucose (R04998, EC 3.2.1.21). Catalysed by beta-glucosidase: PO860_17625.
* 3-Dehydroshikimate => 3,5-Dehydroshikimate. 3-Dehydroshikimate + NADP+ <=> 3,5-Dehydroshikimate + NADPH + H+ (R12885, EC 1.1.1.25). Catalysed by shikimate dehydrogenase: PO860_20285.
